L-serine biosynthesis in Haloarcula marismortui ATCC 43049

Class: Amino-acid biosynthesis. Proteins placed by automatic annotation (unreviewed entries).

Sub-pathway: L-serine from 3-phospho-D-glycerate
Step 1 of 3: phosphoglycerate dehydrogenase (EC 1.1.1.95). Genes: serA1 (rrnAC2696, Q5UZ36)
  (2R)-3-phosphoglycerate + NAD(+) = 3-phosphooxypyruvate + NADH + H(+) [RHEA:12641]

Not placed at a step:
Other members. Genes: serB1 (rrnAC2717, Q5UZ19)
